Riboflavin biosynthesis in Agrocybe pediades

Class: Cofactor biosynthesis. Proteins placed by automatic annotation (unreviewed entries).

Sub-pathway: 2-hydroxy-3-oxobutyl phosphate from D-ribulose 5-phosphate
Step 1 of 1: 3,4-dihydroxy-2-butanone-4-phosphate synthase (EC 4.1.99.12). Genes: D9613_006882 (A0A8H4QHV3)
  D-ribulose 5-phosphate = (2S)-2-hydroxy-3-oxobutyl phosphate + formate + H(+) [RHEA:18457]

Sub-pathway: riboflavin from 2-hydroxy-3-oxobutyl phosphate and 5-amino-6-(D-ribitylamino)uracil
Step 1 of 2: 6,7-dimethyl-8-ribityllumazine synthase (EC 2.5.1.78). Genes: D9613_002737 (A0A8H4QQM1)
  (2S)-2-hydroxy-3-oxobutyl phosphate + 5-amino-6-(D-ribitylamino)uracil = 6,7-dimethyl-8-(1-D-ribityl)lumazine + phosphate + 2 H2O + H(+) [RHEA:26152]
